UTS2B
Organism: Gallus gallus

Receptors in cell-cell communication lists:
1. SSTR5: listed by ConnectomeDB2025; inferred from the human pair; PMID 31556942
2. UTS2R: listed by ConnectomeDB2025; inferred from the human pair; PMID 14550283